MapMan bin: Cell wall organisation > hemicellulose > arabinogalactan > biosynthesis > beta-1,6-galactosyltransferase
Species: Asparagus officinalis
Database: MapMan bin assignment (PLAZA 5.0)
Identifier: 21.2.5.1.2
Parent bin: Cell wall organisation > hemicellulose > arabinogalactan > biosynthesis

Genes assigned to this bin (1):
- evm.TU.AsparagusV1_04.660.V1.1
